Organism: Desulfosporosinus acidiphilus SJ4. Proteins placed by automatic annotation (unreviewed entries).

Sub-pathway: L-leucine from 3-methyl-2-oxobutanoate
Step 1 of 4: 2-isopropylmalate synthase (EC 2.3.3.13). Genes: leuA (Desaci_1090, I4D2V5)
  3-methyl-2-oxobutanoate + acetyl-CoA + H2O = (2S)-2-isopropylmalate + CoA + H(+) [RHEA:21524]
Step 2 of 4: 3-isopropylmalate dehydratase (EC 4.2.1.33). Genes: leuD (Desaci_3250, I4D8M3), leuC (Desaci_3251, I4D8M4)
  (2R,3S)-3-isopropylmalate = (2S)-2-isopropylmalate [RHEA:32287]
Step 3 of 4: 3-isopropylmalate dehydrogenase (EC 1.1.1.85). Genes: leuB (Desaci_3249, I4D8M2)
  (2R,3S)-3-isopropylmalate + NAD(+) = 4-methyl-2-oxopentanoate + CO2 + NADH [RHEA:32271]
Step 4 of 4: branched-chain-amino-acid transaminase (EC 2.6.1.42). Genes: ilvE (Desaci_3255, I4D8M8)
  L-isoleucine + 2-oxoglutarate = (S)-3-methyl-2-oxopentanoate + L-glutamate [RHEA:24801]
  L-leucine + 2-oxoglutarate = 4-methyl-2-oxopentanoate + L-glutamate [RHEA:18321]
  L-valine + 2-oxoglutarate = 3-methyl-2-oxobutanoate + L-glutamate [RHEA:24813]

Pathway: L-leucine biosynthesis (amino-acid biosynthesis) in Desulfosporosinus acidiphilus SJ4.
